One subsystem of EMBL GEMs Lactobacillus hordei DSM 19519, a genome-scale metabolic model of Lactobacillus hordei DSM 19519: 9 reactions and 6 genes.
The model file names no subsystems; reactions are grouped by the subsystem or pathway that their identifiers have in BiGG, VMH, KEGG or MetaCyc, so a group may be only a fragment of its pathway.

1. Deoxycytidine kinase, EC 2.7.1.145, 2.7.1.213, 2.7.1.74
   ATP + Deoxycytidine → ADP + DCMP + H+  (cytosol)
   Genes: G6O70_RS00490 [WP_057868768_1]

2. NAD kinase  GTP, EC 2.7.1.23
   GTP + Nicotinamide adenine dinucleotide → GDP + H+ + Nicotinamide adenine dinucleotide phosphate  (cytosol)
   Genes: G6O70_RS05990 [WP_057868859_1]

3. NAD kinase  dATP, EC 2.7.1.23
   DATP + Nicotinamide adenine dinucleotide → DADP + H+ + Nicotinamide adenine dinucleotide phosphate  (cytosol)
   Genes: G6O70_RS05990 [WP_057868859_1]

4. NAD kinase  dGTP, EC 2.7.1.23
   DGTP + Nicotinamide adenine dinucleotide → DGDP + H+ + Nicotinamide adenine dinucleotide phosphate  (cytosol)
   Genes: G6O70_RS05990 [WP_057868859_1]

5. NAD kinase  dCTP, EC 2.7.1.23
   DCTP + Nicotinamide adenine dinucleotide → DCDP + H+ + Nicotinamide adenine dinucleotide phosphate  (cytosol)
   Genes: G6O70_RS05990 [WP_057868859_1]

6. NAD kinase  dTTP, EC 2.7.1.23
   DTTP + Nicotinamide adenine dinucleotide → DTDP + H+ + Nicotinamide adenine dinucleotide phosphate  (cytosol)
   Genes: G6O70_RS05990 [WP_057868859_1]

7. Phosphoribosylformylglycinamidine synthase, EC 6.3.5.3
   ATP + N2-Formyl-N1-(5-phospho-D-ribosyl)glycinamide + L-Glutamine + H2O → ADP + 2-(Formamido)-N1-(5-phospho-D-ribosyl)acetamidine + L-Glutamate + 2 H+ + Phosphate  (cytosol)
   Genes: purS [WP_057868893_1] and purQ [WP_057868894_1] and purL [WP_057868958_1]

8. Phosphoribosylaminoimidazole synthetase, EC 6.3.3.1
   ATP + 2-(Formamido)-N1-(5-phospho-D-ribosyl)acetamidine → ADP + 5-amino-1-(5-phospho-D-ribosyl)imidazole + H+ + Phosphate  (cytosol)
   Genes: purM [WP_057868896_1]

9. Uricase, EC 1.7.3.3
   2 H2O + O2 + Urate → Allantoin + CO2 + Hydrogen peroxide  (cytosol)

Genes: G6O70_RS00490, G6O70_RS05990, purM, purS, purQ, purL

Subsystem: Nucleotides and nucleic acids